Protoporphyrin-IX biosynthesis in Ignicoccus islandicus DSM 13165

Class: Porphyrin-containing compound metabolism. Proteins placed by automatic annotation (unreviewed entries).

Sub-pathway: 5-aminolevulinate from L-glutamyl-tRNA(Glu)
Step 1 of 2: glutamyl-tRNA reductase (EC 1.2.1.70). Genes: hemA (EYM_04620, A0A0U3EBE4)
  (S)-4-amino-5-oxopentanoate + tRNA(Glu) + NADP(+) = L-glutamyl-tRNA(Glu) + NADPH + H(+) [RHEA:12344]
Step 2 of 2: glutamate-1-semialdehyde 2,1-aminomutase (EC 5.4.3.8). Genes: hemL (EYM_07265, A0A0U3DWZ4)
  (S)-4-amino-5-oxopentanoate = 5-aminolevulinate [RHEA:14265]

Sub-pathway: coproporphyrinogen-III from 5-aminolevulinate
Step 1 of 4: porphobilinogen synthase (EC 4.2.1.24). Genes: EYM_06895 (A0A0U3E9J4)
  2 5-aminolevulinate = porphobilinogen + 2 H2O + H(+) [RHEA:24064]
